Malonyl-CoA biosynthesis in Corallococcus terminator

Class: Lipid metabolism. Proteins placed by automatic annotation (unreviewed entries).

Sub-pathway: malonyl-CoA from acetyl-CoA
Step 1 of 1: biotin carboxylase (EC 6.3.4.14). Genes: accC (D7V88_06900, A0A3A8J9V0)
  N(6)-biotinyl-L-lysyl-[protein] + hydrogencarbonate + ATP = N(6)-carboxybiotinyl-L-lysyl-[protein] + ADP + phosphate + H(+) [RHEA:13501]
Step 1 of 1: acetyl-CoA carboxytransferase (EC 2.1.3.15). Genes: accA (D7V88_34870, A0A3A8HTB8), accD (D7V88_09845, A0A3A8J6P0)
  N(6)-carboxybiotinyl-L-lysyl-[protein] + acetyl-CoA = N(6)-biotinyl-L-lysyl-[protein] + malonyl-CoA [RHEA:54728]
